L-proline biosynthesis in Methyloradius palustris

Class: Amino-acid biosynthesis. Proteins placed by automatic annotation (unreviewed entries).

Sub-pathway: L-glutamate 5-semialdehyde from L-glutamate
Step 1 of 2: glutamate 5-kinase (EC 2.7.2.11). Genes: proB (ZMTM_20870, A0A8D5K1J6)
  L-glutamate + ATP = L-glutamyl 5-phosphate + ADP [RHEA:14877]
Step 2 of 2: glutamate-5-semialdehyde dehydrogenase (EC 1.2.1.41). Genes: proA (ZMTM_20520, A0A8D5G4G0)
  L-glutamate 5-semialdehyde + phosphate + NADP(+) = L-glutamyl 5-phosphate + NADPH + H(+) [RHEA:19541]

Sub-pathway: L-proline from L-glutamate 5-semialdehyde
Step 1 of 1: pyrroline-5-carboxylate reductase (EC 1.5.1.2). Genes: proC (ZMTM_19990, A0A8D5G4T2)
  L-proline + NADP(+) = (S)-1-pyrroline-5-carboxylate + NADPH + 2 H(+) [RHEA:14109]
  L-proline + NAD(+) = (S)-1-pyrroline-5-carboxylate + NADH + 2 H(+) [RHEA:14105]
